Organism: Mus musculus (translated from human by orthology)
Evidence: text mining, prediction, high-throughput screens or automatic expansion of pathway diagrams; not curated as such by hand

Text-mined or predicted regulation:
- Transcription factors without a cited paper, each regulates transcription of [this gene product]: Cebpa, E2f4, Egr1, Ets1, Gata2, Hnf4a, Mitf, Spi1, Stat1, Tal1, Tfap2c, Znf263 [PAZAR, DoRothEA confidence D]; Ctcf [ENCODE-proximal, PAZAR, DoRothEA confidence D]; Elk1, Elk4, Hes1 [ReMap, DoRothEA confidence D]

Target: Tm2d3
Identifier: Q8BJ83
Protein name: TM2 domain-containing protein 3